Hopanoid biosynthesis in Pandoraea faecigallinarum

Class: Secondary metabolite biosynthesis. Proteins placed by automatic annotation (unreviewed entries).

Other members. Genes: AB870_18055 (A0A0H3WXN2)
